Triacylglycerol biosynthesis in Geodermatophilus obscurus

Class: Glycerolipid metabolism. Proteins placed by automatic annotation (unreviewed entries).

Member: diacylglycerol O-acyltransferase (EC 2.3.1.20). Genes: SAMN05660359_02316 (A0A1I5FQT8), SAMN05660359_03121 (A0A1I5GTR4), SAMN05660359_03205 (A0A1I5GVX9)
  an acyl-CoA + a 1,2-diacyl-sn-glycerol = a triacyl-sn-glycerol + CoA [RHEA:10868]
